Psolitum (Penicillium-GEMs): tRNA charging
Organism: Penicillium solitum
17 reactions and 21 genes.
The model file names no subsystems; reactions are grouped by the subsystem or pathway that their identifiers have in BiGG, VMH, KEGG or MetaCyc, so a group may be only a fragment of its pathway.

- ATP + L-threonine + a tRNAthr -> an L-threonyl-[tRNAthr] + diphosphate + AMP in the CCO-CYTOSOL. no name THRS-ENZRXN, encoded by PENSP10T00000003199.
- ATP + tRNAasp + L-aspartate -> diphosphate + AMP + an L-aspartyl-[tRNAasp] in the CCO-CYTOSOL. no name ASPS-ENZRXN, encoded by PENSP10T00000000133 or PENSP10T00000002135 or PENSP10T00000007709.
- L-asparagine + ATP + tRNAasn -> an L-asparaginyl-[tRNAasn] + diphosphate + AMP in the CCO-CYTOSOL. no name ASNS-ENZRXN, encoded by PENSP10T00000003758 or PENSP10T00000011459.
- a tRNAval + ATP + L-valine -> an L-valyl-[tRNAval] + diphosphate + AMP in the CCO-CYTOSOL. no name VALS-ENZRXN, encoded by PENSP10T00000000307.
- a tRNAlys + ATP + L-lysine -> an L-lysyl-[tRNAlys] + diphosphate + AMP in the CCO-CYTOSOL. no name LYSS-ENZRXN, encoded by PENSP10T00000010549.
- L-leucine + a tRNAleu + ATP -> diphosphate + AMP + an L-leucyl-[tRNAleu] in the CCO-CYTOSOL. no name LEUS-ENZRXN, encoded by PENSP10T00000001378 or PENSP10T00000002068.
- elongator tRNAmet + ATP + L-methionine -> diphosphate + AMP + an L-methionyl-[elongator tRNAmet] in the CCO-CYTOSOL. no name METG-ENZRXN, encoded by PENSP10T00000004476.
- a tRNAtyr + ATP + L-tyrosine -> AMP + an L-tyrosyl-[tRNAtyr] + diphosphate in the CCO-CYTOSOL. no name TYRS-ENZRXN, encoded by PENSP10T00000012083.
- a tRNAile + ATP + L-isoleucine -> AMP + diphosphate + an L-isoleucyl-[tRNAile] in the CCO-CYTOSOL. no name ILES-ENZRXN, encoded by PENSP10T00000010826.
- a tRNAtrp + L-tryptophan + ATP -> AMP + an L-tryptophanyl-[tRNAtrp] + diphosphate in the CCO-CYTOSOL. no name TRPS-ENZRXN, encoded by PENSP10T00000009871.
- ATP + L-serine + a tRNAser -> AMP + an L-seryl-[tRNAser] + diphosphate in the CCO-CYTOSOL. no name ENZRXN-16716, encoded by PENSP10T00000001869.
- ATP + L-phenylalanine + a tRNAphe -> AMP + diphosphate + an L-phenylalanyl-[tRNAphe] in the CCO-CYTOSOL. no name PHES-ENZRXN, encoded by PENSP10T00000012049.
- a tRNAcys + ATP + L-cysteine -> an L-cysteinyl-[tRNAcys] + AMP + diphosphate in the CCO-CYTOSOL. no name CYSS-ENZRXN, encoded by PENSP10T00000005758.
- ATP + a tRNAgln + L-glutamine -> an L-glutaminyl-[tRNAgln] + diphosphate + AMP in the CCO-CYTOSOL. no name ENZRXN-15097, encoded by PENSP10T00000006712.
- a tRNAarg + L-arginine + ATP -> an L-arginyl-[tRNAarg] + AMP + diphosphate in the CCO-CYTOSOL. no name ARGS-ENZRXN, encoded by PENSP10T00000011479.
- a tRNAhis + ATP + L-histidine -> AMP + diphosphate + an L-histidyl-[tRNAhis] in the CCO-CYTOSOL. no name HISS-ENZRXN, encoded by PENSP10T00000006328.
- L-proline + a tRNApro + ATP -> AMP + diphosphate + an L-prolyl-[tRNApro] in the CCO-CYTOSOL. no name PROS-ENZRXN, encoded by PENSP10T00000001248.

Genes: PENSP10T00000003199, PENSP10T00000000133, PENSP10T00000002135, PENSP10T00000007709, PENSP10T00000003758, PENSP10T00000011459, PENSP10T00000000307, PENSP10T00000010549, PENSP10T00000001378, PENSP10T00000002068, PENSP10T00000004476, PENSP10T00000012083, PENSP10T00000010826, PENSP10T00000009871, PENSP10T00000001869, PENSP10T00000012049, PENSP10T00000005758, PENSP10T00000006712, PENSP10T00000011479, PENSP10T00000006328, PENSP10T00000001248